# Dioxin degradation - Acidilutibacter cellobiosedens
KEGG pathway spoa00621
Organism: Acidilutibacter cellobiosedens (Prokaryotes > Bacteria > other Bacillota > Acidilutibacter)
The steps and any description are KEGG's general ones. This genome's genes are matched to them by orthology.
Class: Metabolism > Xenobiotics biodegradation and metabolism

Reactions:
* 2-Hydroxy-2,4-pentadienoate => 4-Hydroxy-2-oxopentanoate. 2-Hydroxy-2,4-pentadienoate + H2O <=> 4-Hydroxy-2-oxopentanoate (R02601, EC 4.2.1.80). Catalysed by 2-keto-4-pentenoate hydratase: EQM13_05615.
* 4-Hydroxy-2-oxopentanoate => Pyruvate + Acetaldehyde. Acetaldehyde + Pyruvate <=> 4-Hydroxy-2-oxopentanoate (R00750, EC 4.1.3.39). Catalysed by 4-hydroxy 2-oxovalerate aldolase: dmpG (EQM13_05625).
* Acetaldehyde => Acetyl-CoA. Acetaldehyde + CoA + NAD+ <=> Acetyl-CoA + NADH + H+ (R00228, EC 1.2.1.10). Catalysed by acetaldehyde dehydrogenase: EQM13_05620.
